One subsystem of EMBL GEMs Imtechella halotolerans K1, a genome-scale metabolic model of Imtechella halotolerans K1: 62 reactions and 46 genes.
The model file names no subsystems; reactions are grouped by the subsystem or pathway that their identifiers have in BiGG, VMH, KEGG or MetaCyc, so a group may be only a fragment of its pathway.

- D-Ribulose 5-phosphate ⇌ D-Arabinose 5-phosphate in the cytosol. Arabinose-5-phosphate isomerase (EC 5.3.1.13), encoded by WP_008238351.1.
- N-acetylmuramate 6-phosphate + H2O → N-Acetyl-D-glucosamine 6-phosphate + D-Lactate in the cytosol. N-acetylmuramate 6-phosphate hydrolase (EC 4.2.1.126), encoded by WP_008238669.1.
- N-Acetyl-D-glucosamine 6-phosphate + H2O → Acetate + D-Glucosamine 6-phosphate in the cytosol. N-acetylglucosamine-6-phosphate deacetylase (EC 3.5.1.25), encoded by WP_008241633.1.
- D-Glucosamine 6-phosphate + H2O → D-Fructose 6-phosphate + Ammonium in the cytosol. Glucosamine-6-phosphate deaminase (EC 3.5.99.6), encoded by WP_008237065.1 or WP_008237329.1.
- D-Fructose 6-phosphate + H2O → D-Fructose + Phosphate in the cytosol. D-fructose 6-phosphate phosphatase, encoded by WP_008239763.1.
- ATP + D-Fructose → ADP + D-Fructose 6-phosphate + H+ in the cytosol. Hexokinase (D-fructose:ATP) (EC 2.7.1.4), no gene assigned.
- D-Mannose 6-phosphate ⇌ D-Fructose 6-phosphate in the cytosol. Mannose-6-phosphate isomerase (EC 5.3.1.8), encoded by WP_008238209.1.
- N-Acetylneuraminate → N-Acetyl-D-mannosamine + Pyruvate in the cytosol. N-Acetylneuraminate lyase (EC 4.1.3.3), encoded by WP_008237263.1.
- D-Glyceraldehyde + H+ + NADH ⇌ Glycerol + NAD+ in the cytosol. Alcohol dehydrogenase (glycerol) (EC 1.1.1.72), no gene assigned.
- H2O + NADP+ + Propanal → 2 H+ + NADPH + Propionate (n-C3:0) in the cytosol. Aldehyde dehydrogenase (propanal, NADP), encoded by WP_008238140.1.
- ATP + CoA + Propionate (n-C3:0) → ADP + Phosphate + Propanoyl-CoA in the cytosol. Acetate-CoA ligase (ADP-forming) (EC 6.2.1.13), encoded by WP_008239115.1.
- 2-Oxobutanoate + CoA + Ferredoxin (oxidized form 4:2) ⇌ CO2 + H+ + Propanoyl-CoA + Ferredoxin (reduced form 4:2) in the cytosol. Pyruvate synthase, no gene assigned.
- (S)-3-Methyl-2-oxopentanoate + CoA + Ferredoxin (oxidized form 4:2) ⇌ CO2 + H+ + 2-Methylbutanoyl-CoA + Ferredoxin (reduced form 4:2) in the cytosol. 3-methyl-2-oxopentanoate dehydrogenase (ferredoxin), no gene assigned.
- Phosphate + Propanoyl-CoA → CoA + Propanoyl phosphate in the cytosol. Phosphate acetyltransferase (EC 2.3.1.8), encoded by WP_008240677.1.
- ADP + Propanoyl phosphate ⇌ ATP + Propionate (n-C3:0) in the cytosol. Propionate kinase (EC 2.7.2.15), encoded by WP_008240675.1.
- D-Altronate → 2-Dehydro-3-deoxy-D-gluconate + H2O in the cytosol. Altronate hydrolase (EC 4.2.1.7), encoded by WP_040488720.1.
- D Arabinose ⇌ D-Ribulose in the cytosol. L-fucose isomerase (EC 5.3.1.3), encoded by WP_008237016.1.
- H2O + Cyclic diguanosine monophosphate → H+ + 5-Phosphoguanylyl(3->5)guanosine in the cytosol. 3,5-cyclic-nucleotide phosphodiesterase, encoded by WP_008236888.1 or WP_008236960.1 or WP_008238029.1.
- D-tartrate → H2O + Oxaloacetate in the cytosol. D(-)-tartrate dehydratase (EC 4.2.1.81), encoded by WP_008238205.1.
- ATP + D-Fructose 1-phosphate → ADP + D-Fructose 1,6-bisphosphate + H+ in the cytosol. Fructose-1-phosphate kinase (EC 2.7.1.56), encoded by WP_008237066.1.
- Glycerol 3-phosphate + NADP+ ⇌ Dihydroxyacetone phosphate + H+ + NADPH in the cytosol. Glycerol-3-phosphate dehydrogenase (NADP) (EC 1.1.1.94), encoded by WP_008236651.1.
- D-Tagatose 1,6-biphosphate ⇌ Dihydroxyacetone phosphate + Glyceraldehyde 3-phosphate in the cytosol. Tagatose-bisphosphate aldolase (EC 4.1.2.40), no gene assigned.
- Glycerol 3-phosphate + H2O → Glycerol + Phosphate in the cytosol. Glycerol-3-phosphatase (EC 3.1.3.21), encoded by WP_008239763.1.
- H2O + Melibiose → D-Galactose + D-Glucose in the cytosol. A-galactosidase (melibiose) (EC 3.2.1.22), encoded by WP_008236921.1.
- ATP + D-Galactose ⇌ ADP + Alpha-D-Galactose 1-phosphate + H+ in the cytosol. Galactokinase (EC 2.7.1.6), encoded by WP_008240712.1.
- Alpha-D-Galactose 1-phosphate + UDPglucose ⇌ D-Glucose 1-phosphate + UDPgalactose in the cytosol. UDPglucose--hexose-1-phosphate uridylyltransferase (EC 2.7.7.12), encoded by WP_008240715.1.
- D-Glucose 1-phosphate ⇌ D-Glucose 6-phosphate in the cytosol. Phosphoglucomutase (EC 5.4.2.5), encoded by WP_008238438.1 or WP_008239702.1.
- UDPglucose ⇌ UDPgalactose in the cytosol. UDPglucose 4-epimerase (EC 5.1.3.2), encoded by WP_008236884.1 or WP_008237509.1 or WP_008241476.1.
- Galactitol 1-phosphate + NAD+ ⇌ H+ + NADH + D-Tagatose 6-phosphate in the cytosol. Galactitol-1-phosphate dehydrogenase (EC 1.1.1.251, 1.1.1.), no gene assigned.
- ATP + D-Tagatose 6-phosphate → ADP + H+ + D-Tagatose 1,6-biphosphate in the cytosol. Phosphofructokinase (EC 2.7.1.56), encoded by WP_008237066.1 or WP_008240488.1.
- D-Galacturonate ⇌ D-Tagaturonate in the cytosol. Glucuronate isomerase (D-galacturonate) (EC 5.3.1.12), no gene assigned.
- D-Altronate + NAD+ ⇌ H+ + NADH + D-Tagaturonate in the cytosol. Tagaturonate reductase (EC 1.1.1.58), no gene assigned.
- Hydroxypyruvate ⇌ 2-Hydroxy-3-oxopropanoate in the cytosol. Hydroxypyruvate isomerase (EC 5.3.1.22), no gene assigned.
- 2-Hydroxy-3-oxopropanoate + H+ + NADH ⇌ (R)-Glycerate + NAD+ in the cytosol. Tartronate semialdehyde reductase (EC 1.1.1.60), no gene assigned.
- H+ + Hydroxypyruvate + NADH → (R)-Glycerate + NAD+ in the cytosol. Hydroxypyruvate reductase (NADH) (EC 1.1.1.81), encoded by WP_008241060.1.
- H2O + Lactose → D-Galactose + D-Glucose in the cytosol. B-galactosidase (EC 3.2.1.23), encoded by WP_008238062.1 or WP_008239059.1 or WP_008241356.1.
- H2O + Lactose → D-Galactose + D-Glucose in the periplasm. B-galactosidase (EC 3.2.1.23), encoded by WP_008239059.1.
- H2O + L-Lactaldehyde + NAD+ → 2 H+ + L-Lactate + NADH in the cytosol. Lactaldehyde dehydrogenase (EC 1.2.1.22), encoded by WP_008238140.1.
- H+ + L-Lactaldehyde + NADH ⇌ (S)-Propane-1,2-diol + NAD+ in the cytosol. Lacaldehyde reductase (S-propane-1,2-diol forming) (EC 1.1.1.77), encoded by WP_008241125.1.
- H2O + Maltoheptaose → D-Glucose + Maltohexaose in the cytosol. Maltodextrin glucosidase (maltoheptaose) (EC 3.2.1.20), encoded by WP_008236919.1 or WP_008236921.1.
- H2O + Maltohexaose → D-Glucose + Maltopentaose in the cytosol. Maltodextrin glucosidase (maltohexaose) (EC 3.2.1.20), encoded by WP_008236919.1 or WP_008236921.1.
- H2O + Maltopentaose → D-Glucose + Maltotetraose in the cytosol. Maltodextrin glucosidase (maltopentaose) (EC 3.2.1.74), encoded by WP_008236919.1 or WP_008236921.1.
- H2O + Maltotetraose → D-Glucose + Maltotriose in the cytosol. Maltodextrin glucosidase (maltotetraose), encoded by WP_008236919.1 or WP_008236921.1.
- H2O + Maltotriose → D-Glucose + Maltose in the cytosol. Maltodextrin glucosidase (maltotriose) (EC 3.2.1.20), encoded by WP_008236919.1 or WP_008236921.1.
- Succinyl-CoA → (S)-Methylmalonyl-CoA in the cytosol. Methylmalonyl-CoA mutase, encoded by WP_008241260.1.
- H+ + (S)-Methylmalonyl-CoA → CO2 + Propanoyl-CoA in the cytosol. Methylmalonyl-CoA decarboxylase (EC 4.1.1.9), no gene assigned.
- (R)-Methylmalonyl-CoA ⇌ (S)-Methylmalonyl-CoA in the cytosol. Methylmalonyl-CoA epimerase (EC 5.1.99.1), encoded by WP_008236478.1.
- Succinyl-CoA → (R)-Methylmalonyl-CoA in the cytosol. Methylmalonyl-CoA mutase (EC 5.4.99.2), encoded by WP_008241260.1 or (WP_008241258.1 and WP_008241260.1).
- 2-Phosphoglycolate + H2O → Glycolate + Phosphate in the cytosol. Phosphoglycolate phosphatase (EC 3.1.3.18), encoded by WP_008239702.1.
- D-Mannose 1-phosphate ⇌ D-Mannose 6-phosphate in the cytosol. Phosphomannomutase (EC 5.4.2.8), encoded by WP_008240525.1 or WP_008240842.1.
- H2O + D-Mannose 6-phosphate → D-Mannose + Phosphate in the cytosol. Mannose 6-phosphate phosphatase, encoded by WP_008239763.1.
- ATP + D-Mannose → ADP + H+ + D-Mannose 6-phosphate in the cytosol. Hexokinase (D-mannose:ATP) (EC 2.7.1.7), no gene assigned.
- 2-Deoxy-D-ribose 1-phosphate ⇌ 2-Deoxy-D-ribose 5-phosphate in the cytosol. Phosphopentomutase 2 (deoxyribose) (EC 5.4.2.7), no gene assigned.
- 2-Deoxy-D-ribose 5-phosphate → Acetaldehyde + Glyceraldehyde 3-phosphate in the cytosol. Deoxyribose-phosphate aldolase (EC 4.1.2.4), encoded by WP_008238740.1.
- Acetaldehyde + H2O + NAD+ → Acetate + 2 H+ + NADH in the cytosol. Aldehyde dehydrogenase (acetaldehyde, NAD) (EC 1.2.1.5), encoded by WP_008236587.1 or WP_008238140.1 or WP_008241112.1 or WP_008241125.1.
- Acetaldehyde + H2O + NADP+ → Acetate + 2 H+ + NADPH in the cytosol. Aldehyde dehydrogenase (acetaldehyde, NADP) (EC 1.2.1.5), encoded by WP_008238140.1.
- 2-Oxoglutarate + O2 + Taurine → Aminoacetaldehyde + CO2 + H+ + Sulfite + Succinate in the cytosol. Taurine dioxygenase (EC 1.14.11.17), no gene assigned.
- H2O + Alpha,alpha'-Trehalose 6-phosphate → D-Glucose 6-phosphate + D-Glucose in the cytosol. Trehalose-6-phosphate hydrolase (EC 3.2.1.93), encoded by WP_008236919.1 or WP_008236923.1.
- H2O + UDP-D-glucuronate → D-Glucuronate 1-phosphate + 2 H+ + UMP in the periplasm. UDP-D-glucuronate pyrophosphohydrolase (periplasm), encoded by WP_008238708.1.
- D-Glucuronate 1-phosphate + H2O → D-Glucuronate + Phosphate in the periplasm. Glucuronate 1-phosphate phosphatase (periplasm), no gene assigned.
- H2O + Alpha-D-Ribose 5-phosphate → Phosphate + D-Ribose in the cytosol. Ribose 5-phosphate phosphatase, encoded by WP_008239763.1.
- ATP + D-Ribose → ADP + H+ + Alpha-D-Ribose 5-phosphate in the cytosol. Ribokinase (EC 2.7.1.15), encoded by WP_008237067.1.

Genes: WP_008238351.1, WP_008239115.1, WP_008238669.1, WP_008237263.1, WP_008241633.1, WP_008236587.1, WP_008238140.1, WP_008241112.1, WP_008241125.1, WP_040488720.1, WP_008237016.1, WP_008236888.1, WP_008236960.1, WP_008238029.1, WP_008238740.1, WP_008238205.1, WP_008239763.1, WP_008237066.1, WP_008236651.1, WP_008237065.1, WP_008237329.1, WP_008240712.1, WP_008236921.1, WP_008241060.1, WP_008238062.1, WP_008239059.1, WP_008241356.1, WP_008238209.1, WP_008236919.1, WP_008236478.1, WP_008241260.1, WP_008241258.1, WP_008240488.1, WP_008239702.1, WP_008238438.1, WP_008240525.1, WP_008240842.1, WP_008240675.1, WP_008240677.1, WP_008237067.1, WP_008236923.1, WP_008236884.1, WP_008237509.1, WP_008241476.1, WP_008238708.1, WP_008240715.1

Subsystem: Alternate Carbon Metabolism